7,8-dihydroneopterin triphosphate biosynthesis in Thermosediminibacter litoriperuensis

Class: Cofactor biosynthesis. Proteins placed by automatic annotation (unreviewed entries).

Sub-pathway: 7,8-dihydroneopterin triphosphate from GTP
Step 1 of 1: GTP cyclohydrolase I (EC 3.5.4.16). Genes: folE2 (LZ11_01211, A0A5S5ATU0)
  GTP + H2O = 7,8-dihydroneopterin 3'-triphosphate + formate + H(+) [RHEA:17473]
